One subsystem of EMBL GEMs Herbiconiux solani NBRC 106740, a genome-scale metabolic model of Herbiconiux solani NBRC 106740: 73 reactions and 66 genes.
The model file names no subsystems; reactions are grouped by the subsystem or pathway that their identifiers have in BiGG, VMH, KEGG or MetaCyc, so a group may be only a fragment of its pathway.

- H+ [extracellular space] + 2-Phosphoglycolate [extracellular space] <=> 2-Phosphoglycolate [cytosol] + H+ [cytosol]. 2 Phosphoglycolate transport inout via proton symport, no gene assigned.
- 5-Methylthio-D-ribose [extracellular space] + H+ [extracellular space] <=> 5-Methylthio-D-ribose [cytosol] + H+ [cytosol]. 5 Methylthio D ribose transport inout via proton symport, no gene assigned.
- L Arabinitol [extracellular space] <=> L Arabinitol [cytosol]. L arabinitol transport via passive diffusion, no gene assigned.
- 4-Aminobenzoate [extracellular space] <=> 4-Aminobenzoate [cytosol]. 4 aminobenzoate extracellular to cytosol, no gene assigned.
- Acetyl-cystine-bimane [cytosol] <=> Acetyl-cystine-bimane [extracellular space]. ACYSBMNt, no gene assigned.
- Putrescine [cytosol] + Agmatine [periplasm] <=> Agmatine [cytosol] + Putrescine [periplasm]. Agmatine/putrescine antiporter (periplasm), no gene assigned.
- ATP [cytosol] + H2O [cytosol] + L-Arabinose [extracellular space] => ADP [cytosol] + L-Arabinose [cytosol] + H+ [cytosol] + Phosphate [cytosol]. L-arabinose transport via ABC system (EC 3.6.3.17), encoded by WP_066039737.1.
- L-Arabinose [extracellular space] + H+ [extracellular space] <=> L-Arabinose [cytosol] + H+ [cytosol]. L-arabinose transport via proton symport, encoded by WP_066038878.1.
- L-Asparagine [extracellular space] + H+ [extracellular space] <=> L-Asparagine [cytosol] + H+ [cytosol]. L asparagine reversible transport via proton symport, encoded by WP_066039451.1.
- Bimane [cytosol] <=> Bimane [extracellular space]. BMNt, no gene assigned.
- ATP [cytosol] + H2O [cytosol] + Choline [extracellular space] => ADP [cytosol] + Choline [cytosol] + H+ [cytosol] + Phosphate [cytosol]. Choline transport via ABC system, encoded by WP_066042855.1 and WP_066042858.1 and WP_066042861.1 and WP_066042863.1.
- H+ [cytosol] + 2 Chloride [extracellular space] <=> 2 Chloride [cytosol] + H+ [extracellular space]. Chloride transport via proton antiport (2:1) (periplasm), no gene assigned.
- Coenzyme A [extracellular space] <=> Coenzyme A [cytosol]. COAt, no gene assigned.
- Co2+ [cytosol] <=> Co2+ [extracellular space]. Cobalt (Co+2) transport via diffusion (extracellular to cytoplasm), encoded by WP_066039785.1.
- H+ [extracellular space] + Diacetyl [cytosol] => H+ [cytosol] + Diacetyl [extracellular space]. Diacetyl transport out via proton antiport, no gene assigned.
- ATP [cytosol] + H2O [cytosol] + Fe2+ [extracellular space] => ADP [cytosol] + Fe2+ [cytosol] + H+ [cytosol] + Phosphate [cytosol]. Iron (II) transport via ABC system, encoded by WP_066039024.1.
- Fe3+ [extracellular space] => Fe3+ [cytosol]. Ferric iron uptake, plasma membrane, encoded by WP_066040382.1 and WP_066040384.1 and WP_066040767.1.
- H+ [extracellular space] + Folate [extracellular space] <=> H+ [cytosol] + Folate [cytosol]. Folate transport via proton simport, no gene assigned.
- D-Fructose [periplasm] + H+ [periplasm] => D-Fructose [cytosol] + H+ [cytosol]. D-fructose transport in via proton symport (periplasm), encoded by WP_066042632.1.
- Fumarate [extracellular space] + H+ [extracellular space] <=> Fumarate [cytosol] + H+ [cytosol]. Fumarate reversible transport via symport, encoded by WP_066041722.1.
- D-Galactose [extracellular space] + H+ [extracellular space] => D-Galactose [cytosol] + H+ [cytosol]. D galactose transport in via proton symport, encoded by WP_066038878.1.
- D-Gluconate [extracellular space] + H+ [extracellular space] <=> D-Gluconate [cytosol] + H+ [cytosol]. D-gluconate transport via proton symport, reversible, no gene assigned.
- D-Glucuronate [extracellular space] + H+ [extracellular space] <=> D-Glucuronate [cytosol] + H+ [cytosol]. D-glucuronate transport via proton symport, reversible, no gene assigned.
- ATP [cytosol] + H2O [cytosol] + L-Glutamine [extracellular space] => ADP [cytosol] + L-Glutamine [cytosol] + H+ [cytosol] + Phosphate [cytosol]. L-glutamine transport via ABC system (EC 3.6.3.21), encoded by (WP_066039707.1 and WP_066042285.1 and WP_084361710.1) or (WP_066042947.1 and WP_066042948.1 and WP_066042949.1 and WP_084361710.1).
- ATP [cytosol] + H2O [cytosol] + Beta-1,3/1,4-glucan (Barley, n=6, Glc beta1->3,4 Glc) [extracellular space] => ADP [cytosol] + H+ [cytosol] + Phosphate [cytosol] + Beta-1,3/1,4-glucan (Barley, n=6, Glc beta1->3,4 Glc) [cytosol]. Glucan transport via ATP transporter, no gene assigned.
- ATP [cytosol] + H2O [cytosol] + Beta-1,3/1,4-glucan (Barley, n=4, Glc beta1->3,4 Glc) [extracellular space] => ADP [cytosol] + H+ [cytosol] + Phosphate [cytosol] + Beta-1,3/1,4-glucan (Barley, n=4, Glc beta1->3,4 Glc) [cytosol]. Glucan transport via ATP transporter, no gene assigned.
- ATP [cytosol] + H2O [cytosol] + Glycine betaine [extracellular space] => ADP [cytosol] + Glycine betaine [cytosol] + H+ [cytosol] + Phosphate [cytosol]. Glycine betaine transport via ABC system, encoded by WP_066042855.1 and WP_066042858.1 and WP_066042861.1 and WP_066042863.1.
- Glycine betaine [extracellular space] + H+ [extracellular space] <=> Glycine betaine [cytosol] + H+ [cytosol]. Glycine betaine transport via proton symport, reversible, no gene assigned.
- ATP [cytosol] + H2O [cytosol] + Glycerol 3-phosphate [extracellular space] => ADP [cytosol] + Glycerol 3-phosphate [cytosol] + H+ [cytosol] + Phosphate [cytosol]. Sn-Glycerol 3-phosphate transport via ABC system (EC 3.6.3.20), encoded by WP_066039410.1 and WP_066039411.1 and WP_066039744.1 and WP_066040909.1.
- Glycerol [extracellular space] => Glycerol [cytosol]. Glycerol transport via uniport (facilitated diffusion), encoded by WP_084361250.1.
- H+ [periplasm] + Hexadecanoate (n-C16:0) [periplasm] => H+ [cytosol] + Hexadecanoate (n-C16:0) [cytosol]. Hexadecanoate transport via proton symport, encoded by WP_066039871.1.
- ATP [cytosol] + H2O [cytosol] + Hexanesulfonate [extracellular space] => ADP [cytosol] + H+ [cytosol] + Phosphate [cytosol] + Hexanesulfonate [cytosol]. Hexanesulfonate transport via ABC system, no gene assigned.
- H+ [extracellular space] + L-Histidine [extracellular space] <=> H+ [cytosol] + L-Histidine [cytosol]. L histidine reversible transport via proton symport, encoded by WP_066039369.1.
- H+ [extracellular space] + Myo-Inositol [extracellular space] <=> H+ [cytosol] + Myo-Inositol [cytosol]. Inositol transport in via proton symport, no gene assigned.
- ATP [cytosol] + H2O [cytosol] + Lactose [extracellular space] => ADP [cytosol] + H+ [cytosol] + Lactose [cytosol] + Phosphate [cytosol]. Lactose transport via ABC system (import), encoded by WP_066039410.1 and WP_066039462.1 and WP_066043407.1.
- L-Lactate [cytosol] + H+ [extracellular space] => H+ [cytosol] + L-Lactate [extracellular space]. L LACt3, encoded by WP_066041567.1.
- ATP [cytosol] + H2O [cytosol] + Laminaribiose [extracellular space] => ADP [cytosol] + H+ [cytosol] + Phosphate [cytosol] + Laminaribiose [cytosol]. Laminoribiose transport via ABC-transporter, no gene assigned.
- H+ [extracellular space] + L-Malate [extracellular space] <=> H+ [cytosol] + L-Malate [cytosol]. L malate reversible transport via proton symport, encoded by WP_066041722.1.
- ATP [cytosol] + H2O [cytosol] + Maltoheptaose [extracellular space] => ADP [cytosol] + H+ [cytosol] + Maltoheptaose [cytosol] + Phosphate [cytosol]. MALTHPabc, no gene assigned.
- ATP [cytosol] + H2O [cytosol] + L-Methionine [extracellular space] => ADP [cytosol] + H+ [cytosol] + L-Methionine [cytosol] + Phosphate [cytosol]. L-methionine transport via ABC system, encoded by (WP_066038861.1 and WP_066039121.1 and WP_066039191.1) or (WP_066038862.1 and WP_066039121.1 and WP_066039190.1).
- ATP [cytosol] + H2O [cytosol] + L Methionine S oxide [extracellular space] => ADP [cytosol] + H+ [cytosol] + Phosphate [cytosol] + L Methionine S oxide [cytosol]. L methionine S oxide transport via ABC system, encoded by WP_066038862.1 and WP_066039121.1 and WP_066039190.1.
- Magnesium [extracellular space] => Magnesium [cytosol]. Magnesium transport in/out via permease (no H+), encoded by WP_066039785.1 or WP_066040360.1.
- Phosphoenolpyruvate [cytosol] + D-Mannitol [extracellular space] => D-Mannitol 1-phosphate [cytosol] + Pyruvate [cytosol]. Mannitol transport via PEP:Pyr PTS, encoded by WP_066041135.1 and WP_066041138.1 and WP_084361552.1.
- H+ [extracellular space] + Mn2+ [extracellular space] => H+ [cytosol] + Mn2+ [cytosol]. Manganese transport in via proton symport, encoded by WP_084361405.1.
- ATP [cytosol] + H2O [cytosol] + Molybdate [extracellular space] => ADP [cytosol] + H+ [cytosol] + Molybdate [cytosol] + Phosphate [cytosol]. Molybdate transport via ABC system (EC 3.6.3.29), no gene assigned.
- ATP [cytosol] + H2O [cytosol] + Methanesulfonate [extracellular space] => ADP [cytosol] + H+ [cytosol] + Methanesulfonate [cytosol] + Phosphate [cytosol]. Methanesulfonate transport via ABC system, no gene assigned.
- Sodium [cytosol] + 2 H+ [extracellular space] => 2 H+ [cytosol] + Sodium [extracellular space]. Sodium proton antiporter (H:NA is 2), encoded by WP_066039173.1.
- H+ [extracellular space] + Nitrite [extracellular space] <=> H+ [cytosol] + Nitrite [cytosol]. Nitrite transport in via proton symport, reversible, no gene assigned.
- Nitrate [cytosol] + H+ [extracellular space] => H+ [cytosol] + Nitrate [extracellular space]. Nitrate transport in via proton symport, no gene assigned.
- H+ [periplasm] + Undecaprenyl diphosphate galactose-rhamnose-mannose-abequose-acetyl [cytosol] => H+ [cytosol] + Undecaprenyl diphosphate galactose-rhamnose-mannose-abequose-acetyl [periplasm]. O-antigen unit (O5) translocase, no gene assigned.
- Undecaprenyl diphosphate galactose-rhamnose-mannose-abequose-acetyl [periplasm] => Undecaprenyl diphosphate galactose-rhamnose-mannose-abequose-acetyl [extracellular space]. O-antigen unit (O5) translocase, no gene assigned.
- ATP [cytosol] + H2O [cytosol] + Phosphate [extracellular space] => ADP [cytosol] + H+ [cytosol] + 2 Phosphate [cytosol]. Phosphate transport via ABC system (EC 3.6.3.27), encoded by WP_066040960.1.
- ATP [cytosol] + H2O [cytosol] + L-Proline [extracellular space] => ADP [cytosol] + H+ [cytosol] + Phosphate [cytosol] + L-Proline [cytosol]. L-proline transport via ABC system, encoded by WP_066042855.1 and WP_066042858.1 and WP_066042861.1 and WP_066042863.1.
- H+ [extracellular space] + Raffinose [extracellular space] => H+ [cytosol] + Raffinose [cytosol]. Raffinose transport in via proton symport, no gene assigned.
- ATP [cytosol] + H2O [cytosol] + D-Ribose [extracellular space] => ADP [cytosol] + H+ [cytosol] + Phosphate [cytosol] + D-Ribose [cytosol]. D-ribose transport via ABC system (EC 3.6.3.17), encoded by WP_066039291.1 and WP_066039292.1 and WP_066039293.1 and WP_084361284.1.
- ATP [cytosol] + H2O [cytosol] + L-Serine [periplasm] => ADP [cytosol] + H+ [cytosol] + Phosphate [cytosol] + L-Serine [cytosol]. L-serine transport via ABC system (periplasm), encoded by WP_066041081.1 and WP_066041083.1 and WP_066041087.1 and WP_084361596.1 and WP_084361597.1.
- H+ [extracellular space] + Shikimate [extracellular space] <=> H+ [cytosol] + Shikimate [cytosol]. SKMt2, encoded by WP_066043459.1.
- H+ [extracellular space] + Sulfate [extracellular space] => H+ [cytosol] + Sulfate [cytosol]. Sulfate transport in via proton symport, no gene assigned.
- ATP [cytosol] + H2O [cytosol] + Taurine [extracellular space] => ADP [cytosol] + H+ [cytosol] + Phosphate [cytosol] + Taurine [cytosol]. Taurine transport via ABC system (EC 3.6.3.36), no gene assigned.
- H+ [extracellular space] + Thymine [extracellular space] <=> H+ [cytosol] + Thymine [cytosol]. Thymine transport inout via proton symport, no gene assigned.
- ATP [cytosol] + H2O [cytosol] + Xylotriose [extracellular space] => ADP [cytosol] + H+ [cytosol] + Phosphate [cytosol] + Xylotriose [cytosol]. Xylotriose ABC transport, no gene assigned.
- ATP [cytosol] + H2O [cytosol] + D-Xylose [extracellular space] => ADP [cytosol] + H+ [cytosol] + Phosphate [cytosol] + D-Xylose [cytosol]. D-xylose transport via ABC system, encoded by (WP_066040831.1 and WP_066043413.1 and WP_084361769.1) or (WP_066041459.1 and WP_066041460.1 and WP_066041592.1).
- ATP [cytosol] + H2O [cytosol] + Xylan (4 backbone units, 1 glcur side chain) [extracellular space] => ADP [cytosol] + H+ [cytosol] + Phosphate [cytosol] + Xylan (4 backbone units, 1 glcur side chain) [cytosol]. Oligo-xylan ABC transport, no gene assigned.
- ATP [cytosol] + H2O [cytosol] + Xylobiose [extracellular space] => ADP [cytosol] + H+ [cytosol] + Phosphate [cytosol] + Xylobiose [cytosol]. Xylobiose ABC transport, no gene assigned.
- H+ [extracellular space] + D-Xylose [extracellular space] => H+ [cytosol] + D-Xylose [cytosol]. D-xylose transport in via proton symport, encoded by WP_066038878.1 or WP_066043209.1.
- Cadmium [cytosol] + H+ [extracellular space] + Potassium [extracellular space] => H+ [cytosol] + Potassium [cytosol] + Cadmium [extracellular space]. Cadminum transport out via antiport, encoded by WP_066039455.1.
- Potassium [cytosol] + Sodium [extracellular space] => Sodium [cytosol] + Potassium [extracellular space]. NAKtr, encoded by WP_066043173.1.
- ATP [cytosol] + H2O [cytosol] + Potassium [extracellular space] => ADP [cytosol] + H+ [cytosol] + Potassium [cytosol] + Phosphate [cytosol]. Potassium ABC transporter (EC 3.6.3.12), encoded by WP_066039164.1 and WP_066039165.1 and WP_066039166.1.
- Potassium [extracellular space] => Potassium [cytosol]. Potassium transport via uniport (facilitated diffusion), encoded by WP_066038602.1.
- Zinc [cytosol] + H+ [extracellular space] + Potassium [extracellular space] => H+ [cytosol] + Potassium [cytosol] + Zinc [extracellular space]. Zinc transport out via antiport, encoded by WP_066039455.1.
- Citrate [extracellular space] + H+ [extracellular space] + Zinc [extracellular space] => Citrate [cytosol] + H+ [cytosol] + Zinc [cytosol]. Citrate transport in via Zn complex, no gene assigned.
- ATP [cytosol] + H2O [cytosol] + Cu2+ [extracellular space] => ADP [cytosol] + Cu2+ [cytosol] + H+ [cytosol] + Phosphate [cytosol]. Copper transport via ABC system (EC 3.6.3.4), no gene assigned.
- ATP [cytosol] + Cu2+ [cytosol] + H2O [cytosol] => ADP [cytosol] + H+ [cytosol] + Phosphate [cytosol] + Cu2+ [extracellular space]. Copper export via ATPase (EC 3.6.3.4), encoded by WP_066039827.1.

Subsystem: Transport